Streptococcus suis YZDH1
========================

Carbohydrate-active enzymes of this genome, by CAZy family (locus or protein name [GenBank protein]).
Taxonomy ID: 1307
Lineage: cellular organisms; Bacteria; Bacillati; Bacillota; Bacilli; Lactobacillales; Streptococcaceae; Streptococcus
Glycoside Hydrolases (GH) in 35 proteins; GlycosylTransferases (GT) in 42 proteins; Carbohydrate Esterases (CE) in 3 proteins; Carbohydrate-Binding Modules (CBM) in 10 proteins

GH1 (4): I5V48_08625 [QPO26043.1]; I5V48_01450 (LacG) [QPO26840.1]; I5V48_01000 (fragment) [QPO26761.1]; I5V48_11240 [QPO26494.1]
GH2 (1): I5V48_04510 (UidA) [QPO27409.1]
GH3 (2): I5V48_03205 [QPO27165.1]; I5V48_04545 [QPO27416.1]
GH4 (1): I5V48_11245 [QPO26495.1]
GH13 (3): I5V48_01200 (TreC) [QPO26795.1]; I5V48_03990 [QPO27312.1]; I5V48_03985 (GtfA) [QPO27311.1]
GH16 (2): I5V48_08640 [QPO26046.1]; I5V48_08645 [QPO27748.1]
GH23 (1): I5V48_06510 [QPO25660.1]
GH25 (1): I5V48_03355 [QPO27195.1]
GH29 (1): I5V48_06230 [QPO25611.1]
GH31 (2): I5V48_03715 [QPO27260.1]; I5V48_03710 [QPO27719.1]
GH32 (2): I5V48_08430 [QPO26008.1]; I5V48_02145 [QPO26962.1]
GH35 (1): I5V48_09140 [QPO26140.1]
GH36 (2): I5V48_03965 [QPO27308.1]; I5V48_06235 [QPO25612.1]
GH73 (1): I5V48_04745 (fragment) [QPO27451.1]
GH77 (2): I5V48_11445 (MalQ) [QPO26530.1]; I5V48_09470 (MalQ) [QPO26188.1]
GH94 (2): I5V48_08665 [QPO26050.1]; I5V48_08670 [QPO26051.1]
GH101+CBM32 (1): I5V48_01120 [QPO26780.1]
GHnc (2): I5V48_10450 [QPO26356.1]; I5V48_02480 [QPO27024.1]
GT2 (11): I5V48_07685 [QPO25875.1]; I5V48_07730 [QPO25884.1]; I5V48_08220 [QPO25966.1]; I5V48_04795 [QPO27460.1]; I5V48_07715 [QPO25881.1]; I5V48_04760 [QPO27454.1]; I5V48_11505 [QPO26542.1]; I5V48_06095 [QPO27691.1]; I5V48_07775 [QPO25891.1]; I5V48_04810 [QPO27463.1]; I5V48_09885 [QPO26262.1]
GT4 (8): I5V48_04755 [QPO27453.1]; I5V48_03760 [QPO27269.1]; I5V48_07655 (GtfA) [QPO25869.1]; I5V48_04805 [QPO27462.1]; I5V48_08230 [QPO25968.1]; I5V48_03765 [QPO27270.1]; I5V48_08215 [QPO25965.1]; I5V48_04800 [QPO27461.1]
GT5 (1): I5V48_06050 (GlgA) [QPO27683.1]
GT8 (4): I5V48_09905 [QPO26265.1]; I5V48_07650 (GtfB) [QPO25868.1]; I5V48_04790 [QPO27459.1]; I5V48_07725 (fragment) [QPO25883.1]
GT8+GT2 (3): I5V48_07705 [QPO25879.1]; I5V48_07695 [QPO25877.1]; I5V48_07700 [QPO25878.1]
GT28 (1): I5V48_09030 [QPO26122.1]
GT35 (1): I5V48_09465 (GlgP) [QPO26187.1]
GT51 (3): I5V48_00710 [QPO26711.1]; I5V48_09375 [QPO26172.1]; I5V48_10750 [QPO26411.1]
GT101+GT8+GT2 (1): I5V48_07690 [QPO25876.1]
GT113 (1): I5V48_07710 [QPO25880.1]
GT119 (2): I5V48_03370 [QPO27198.1]; I5V48_07930 [QPO25914.1]
GTnc (1): I5V48_04820 [QPO27465.1]
CE4 (1): I5V48_08795 [QPO26076.1]
CE7 (1): I5V48_06180 [QPO25602.1]
CE9 (1): I5V48_04905 (NagA) [QPO27481.1]
CBM32+CBM32 (1): I5V48_04110 [QPO27335.1]
CBM40+GH33 (1): I5V48_06160 [QPO25598.1]
CBM41+CBM41+GH13+CBM41+CBM41+CBM48+GH13 (1): I5V48_11190 [QPO26486.1]
CBM48+GH13 (1): I5V48_06045 (GlgB) [QPO27682.1]
CBM50 (2): I5V48_01190 [QPO26793.1]; I5V48_11740 [QPO26582.1]
CBM68+CBM48+GH13 (1): I5V48_11475 (PulA) [QPO26536.1]